Organism: Brachybacterium avium. Proteins placed by automatic annotation (unreviewed entries).

Member: phosphatidylglycerol--prolipoprotein diacylglyceryl transferase (EC 2.5.1.145). Genes: lgt (CFK39_15420, A0A220UFP6)
  L-cysteinyl-[prolipoprotein] + a 1,2-diacyl-sn-glycero-3-phospho-(1'-sn-glycerol) = an S-1,2-diacyl-sn-glyceryl-L-cysteinyl-[prolipoprotein] + sn-glycerol 1-phosphate + H(+) [RHEA:56712]

Pathway: lipoprotein biosynthesis (diacylglyceryl transfer) (protein modification) in Brachybacterium avium.
